# Carbon fixation pathways in prokaryotes - Tessaracoccus palaemonis
KEGG pathway tej00720
Organism: Tessaracoccus palaemonis (Prokaryotes > Bacteria > Actinomycetota > Tessaracoccus)
Genes are placed on KEGG's reference pathway by orthology. The organism may not use every step.
Only part of this genome's gene assignments is listed here.
Class: Metabolism > Energy metabolism

Carbon fixation is an important pathway for autotrophs living in various environments. Plants and cyanobacteria fix CO2 as organic compounds using solar energy mainly by the reductive pentose phosphate cycle (also called Calvin cycle, Calvin-Benson cycle, or Calvin-Benson-Bassham cycle). There are, at least, five additional carbon fixation pathways known to exist in autotrophic bacteria and archaea, which differ in reducing compounds, energy source, and oxygen sensitivity of enzymes. (i) The reductive citric acid cycle (Arnon-Buchanan cycle) is found in microaerophiles and anaerobes, such as green sulfur bacteria. In one complete turn of this cycle, four molecules of CO2 are fixed by the enzymes that are sensitive to oxygen, resulting in the production of one molecule of oxaloacetate, which is itself an intermediate of the cycle. (ii) The reductive acetyl-CoA pathway (Wood-Ljungdahl pathway) is found in strictly anaerobic bacteria and archaea (Proteobacteria, Planctomycetes, Spirochaetes, and Euryarchaeota), some of which are methane-forming. A bifunctional enzyme, carbon monoxide dehydrogenase/acetyl-CoA synthase, catalyzes the reactions from CO2 to CO and from CO2 to a methyl group, and then to generate acetyl-CoA. (iii) The 3-hydroxypropionate bicycle is found in some green non-sulphur bacteria of the family Chloroflexaceae. In one complete turn of this bicycle, three molecules of bicarbonate are converted into one molecule of pyruvate. In addition, this bicycle provides the secondary benefit of useful intermediates for biosynthesis: acetyl-CoA, glyoxylate, and succinyl-CoA. (iv) The hydroxypropionate-hydroxybutyrate cycle is found in aerobic Crenarchaeota, Acidianus, Metallosphaera, and Sulfolobales. Some of the intermediates and the carboxylation reactions are the same as in the 3-hydroxypropionate bicycle. One complete turn of this cycle generates two molecules of acetyl-CoA, one of which is reutilized in the the cycle and the other is removed for cell material biosynthesis. (v) The dicarboxylate-hydroxybutyrate cycle was named after its intermediates: succinate (a kind of dicarboxylate) and hydroxybutyrate. This cycle has been found only in Ignicoccus hospitals, a strictly anaerobic hyperthermophilic archaea. Recent genome study suggests that this cycle may exist in Desulfurococcales (to which Ignicoccus belongs) and Thermoproteales (a taxon close to the origin of archaea). The first half of the cycle, from acetyl-CoA to succinate-CoA, corresponds to the reductive citric acid cycle and the latter half of the cycle, from succinate-CoA to two molecules of acetyl-CoA, corresponds to the hydroxypropionate-hydroxybutyrate cycle.

## Phosphate acetyltransferase-acetate kinase pathway, acetyl-CoA => acetate (module M00579, complete in this genome)
1. Acetyl-CoA <=> Acetyl phosphate. Acetyl-CoA + Orthophosphate <=> CoA + Acetyl phosphate (R00230, EC 2.3.1.8). Catalysed by phosphate acetyltransferase: pta (KDB89_00670); putative phosphotransacetylase: pduL (KDB89_01930).
2. Acetyl phosphate <=> Acetate. ATP + Acetate <=> ADP + Acetyl phosphate (R00315, EC 2.7.2.1). Catalysed by acetate kinase: KDB89_00665.

## Reductive citrate cycle (Arnon-Buchanan cycle) (module M00173, partly present)
1. Acetyl-CoA => Pyruvate. 2 Reduced ferredoxin + Acetyl-CoA + CO2 + 2 H+ <=> 2 Oxidized ferredoxin + Pyruvate + CoA (R01196, EC 1.2.7.1, 1.2.7.11). Catalysed by 2-oxoglutarate/2-oxoacid ferredoxin oxidoreductase subunit alpha: KDB89_10625; 2-oxoglutarate/2-oxoacid ferredoxin oxidoreductase subunit beta: KDB89_10630; pyruvate-ferredoxin/flavodoxin oxidoreductase: nifJ (KDB89_02595). Alternatively: Pyruvate + CoA + Oxidized flavodoxin <=> Acetyl-CoA + CO2 + Reduced flavodoxin (R10866, EC 1.2.8.1). Catalysed by pyruvate-ferredoxin/flavodoxin oxidoreductase: nifJ.
2. Pyruvate => Phosphoenolpyruvate. ATP + Pyruvate + Orthophosphate <=> AMP + Phosphoenolpyruvate + Diphosphate (R00206, EC 2.7.9.1). Catalysed by pyruvate, orthophosphate dikinase: ppdK (KDB89_00625).
3. Phosphoenolpyruvate => Oxaloacetate. Reaction R00345.
  Alternative to steps 2-3: Pyruvate => Oxaloacetate. ATP + Pyruvate + HCO3- <=> ADP + Orthophosphate + Oxaloacetate (R00344, EC 6.4.1.1). Catalysed by pyruvate carboxylase: KDB89_02540.
4. Oxaloacetate => (S)-Malate. (S)-Malate + NAD+ <=> Oxaloacetate + NADH + H+ (R00342, EC 1.1.1.37). Catalysed by malate dehydrogenase: KDB89_01960, KDB89_03995.
5. (S)-Malate <=> Fumarate. (S)-Malate <=> Fumarate + H2O (R01082, EC 4.2.1.2). Catalysed by fumarate hydratase, class I: KDB89_13280; fumarate hydratase, class II: fumC (KDB89_12915).
6. Fumarate <=> Succinate. Quinone + Succinate <=> Hydroquinone + Fumarate (R02164, EC 1.3.5.1). Catalysed by succinate dehydrogenase flavoprotein subunit: KDB89_05080; succinate dehydrogenase iron-sulfur subunit: KDB89_05085; succinate dehydrogenase cytochrome b subunit: KDB89_05075.
7. Succinate => Succinyl-CoA. ATP + Succinate + CoA <=> ADP + Orthophosphate + Succinyl-CoA (R00405, EC 6.2.1.5). Catalysed by succinyl-CoA synthetase alpha subunit: sucD (KDB89_03955); succinyl-CoA synthetase beta subunit: sucC (KDB89_03950).
8. Succinyl-CoA => 2-Oxoglutarate. 2 Reduced ferredoxin + Succinyl-CoA + CO2 + 2 H+ <=> 2 Oxidized ferredoxin + 2-Oxoglutarate + CoA (R01197, EC 1.2.7.11, 1.2.7.3). Catalysed by 2-oxoglutarate/2-oxoacid ferredoxin oxidoreductase subunit alpha: KDB89_10625; 2-oxoglutarate/2-oxoacid ferredoxin oxidoreductase subunit beta: KDB89_10630.
9. 2-Oxoglutarate => Isocitrate. Isocitrate + NADP+ <=> 2-Oxoglutarate + CO2 + NADPH + H+ (R00267, EC 1.1.1.42). Catalysed by isocitrate dehydrogenase: KDB89_10930.
10. Isocitrate => cis-Aconitate. Isocitrate <=> cis-Aconitate + H2O (R01900, EC 4.2.1.3). Catalysed by aconitate hydratase: acnA (KDB89_07665).
11. cis-Aconitate => Citrate. Citrate <=> cis-Aconitate + H2O (R01325, EC 4.2.1.3). Catalysed by aconitate hydratase: acnA.
12. Citrate => (3S)-Citryl-CoA. Reaction R01322.
13. (3S)-Citryl-CoA => Oxaloacetate + Acetyl-CoA. Reaction R00354.

## Further reactions
  (S)-Methylmalonyl-CoA => (R)-Methylmalonyl-CoA. (R)-Methylmalonyl-CoA <=> (S)-Methylmalonyl-CoA (R02765, EC 5.1.99.1). Catalysed by methylmalonyl-CoA/ethylmalonyl-CoA epimerase: mce (KDB89_06420).
  (R)-Methylmalonyl-CoA <=> Succinyl-CoA (R00833, EC 5.4.99.2). Catalysed by methylmalonyl-CoA mutase: mutA (KDB89_12680), scpA (KDB89_12685).
  Succinate semialdehyde => 4-Hydroxybutanoic acid. 4-Hydroxybutanoic acid + NADP+ <=> Succinate semialdehyde + H+ + NADPH (R09281, EC 1.1.1.-). Catalysed by succinate semialdehyde reductase (NADPH): KDB89_14095.
  Acetoacetyl-CoA => Acetyl-CoA. 2 Acetyl-CoA <=> CoA + Acetoacetyl-CoA (R00238, EC 2.3.1.9). Catalysed by acetyl-CoA C-acetyltransferase: KDB89_11350.
  10-Formyltetrahydrofolate => 5,10-Methenyltetrahydrofolate. 5,10-Methenyltetrahydrofolate + H2O <=> 10-Formyltetrahydrofolate + H+ (R01655, EC 3.5.4.9). Catalysed by methylenetetrahydrofolate dehydrogenase (NADP+) / methenyltetrahydrofolate cyclohydrolase: KDB89_03980.
  5,10-Methenyltetrahydrofolate => 5,10-Methylenetetrahydrofolate. 5,10-Methylenetetrahydrofolate + NADP+ <=> 5,10-Methenyltetrahydrofolate + NADPH (R01220, EC 1.5.1.5). Catalysed by methylenetetrahydrofolate dehydrogenase (NADP+) / methenyltetrahydrofolate cyclohydrolase: KDB89_03980.
  5,10-Methylenetetrahydrofolate => 5-Methyltetrahydrofolate. 5-Methyltetrahydrofolate + NAD+ <=> 5,10-Methylenetetrahydrofolate + NADH + H+ (R07168, EC 1.5.1.54). Catalysed by methylenetetrahydrofolate reductase (NADH): KDB89_09615.
  Acetate => Acetyl-CoA. ATP + Acetate + CoA <=> AMP + Diphosphate + Acetyl-CoA (R00235, EC 6.2.1.1). Catalysed by acetyl-CoA synthetase: KDB89_04120.

## Modules complete in this genome
  Phosphate acetyltransferase-acetate kinase pathway, acetyl-CoA => acetate (M00579)
